Lipoate biosynthesis in Actinosynnema mirum DSM 43827

Genome GCF_000023245.1 (Actinomycetota); 2 of 3 orthologous groups present.

- LipA, Lipoate synthase (COG0320; EC 2.8.1.8): AMIR_RS06720 (WP_015800182.1, 334 aa)
  [[Fe-S] cluster scaffold protein carrying a second [4Fe-4S](2+) cluster] + N(6)-octanoyl-L-lysyl-[protein] + 2 oxidized [2Fe-2S]-[ferredoxin] + 2 S-adenosyl-L-methionine + 4 H(+) = [[Fe-S] cluster scaffold protein] + N(6)-[(R)-dihydrolipoyl]-L-lysyl-[protein] + 4 Fe(3+) + 2 hydrogen sulfide + 2 5'-deoxyadenosine + 2 L-methionine + 2 reduced [2Fe-2S]-[ferredoxin]
- LipB, Lipoate-protein ligase B (COG0321; EC 2.3.1.181): AMIR_RS06740 (WP_015800186.1, 247 aa)
  octanoyl-[ACP] + L-lysyl-[protein] = N(6)-octanoyl-L-lysyl-[protein] + holo-[ACP] + H(+)
Not found in this genome: LplA (COG0095)
